Regulon: Sobic.002G251700 targets
Species: Sorghum bicolor
Database: PlantRegMap
Method: promoter motif matches that lie in conserved elements or pass the FunTFBS conservation filter

Targets with a functional binding site (FunTFBS) (18):
Sobic.009G217450, Sobic.001G298032, Sobic.003G234000, Sobic.003G320700, Sobic.008G015000, Sobic.002G193400, Sobic.001G284100, Sobic.003G338801, Sobic.003G228400, Sobic.003G257700, Sobic.002G213600, Sobic.003G317600, Sobic.003G109500, Sobic.008G106000, Sobic.002G265800, Sobic.004G041600, Sobic.003G228300, Sobic.001G410500

Targets with a motif in a conserved element (105):
Sobic.001G071100, Sobic.001G080300, Sobic.001G097000, Sobic.001G119800, Sobic.001G134400, Sobic.001G146100, Sobic.001G207301, Sobic.001G223000, Sobic.001G236950, Sobic.001G297500, Sobic.001G308700, Sobic.001G309000, Sobic.001G310900, Sobic.001G371500, Sobic.001G371600, Sobic.001G388500, Sobic.001G403100, Sobic.001G405400, Sobic.001G420400, Sobic.001G489550, Sobic.001G489600, Sobic.001G527550, Sobic.002G004300, Sobic.002G072200, Sobic.002G185500,
Sobic.002G209400, Sobic.002G219400, Sobic.002G325800, Sobic.002G347700, Sobic.002G359300, Sobic.003G020200, Sobic.003G038100, Sobic.003G056000, Sobic.003G074000, Sobic.003G085750, Sobic.003G119800, Sobic.003G130800, Sobic.003G174450, Sobic.003G228500, Sobic.003G228700, Sobic.003G231600, Sobic.003G280100, Sobic.003G280200, Sobic.003G316500, Sobic.003G319000, Sobic.003G334600, Sobic.003G339100, Sobic.003G398300, Sobic.003G402600, Sobic.003G426400,
Sobic.003G435000, Sobic.004G058300, Sobic.004G064900, Sobic.004G109800, Sobic.004G128100, Sobic.004G150800, Sobic.004G195000, Sobic.004G231600, Sobic.004G313300, Sobic.004G326650, Sobic.005G022700, Sobic.005G067500, Sobic.005G103600, Sobic.005G115800, Sobic.006G023100, Sobic.006G023200, Sobic.006G023300, Sobic.006G023400, Sobic.006G024000, Sobic.006G031100, Sobic.006G038400, Sobic.006G061800, Sobic.006G106500, Sobic.006G119800, Sobic.006G129600,
Sobic.006G171500, Sobic.006G186500, Sobic.006G273000, Sobic.006G274700, Sobic.006G274800, Sobic.006G279700, Sobic.007G150200, Sobic.007G180600, Sobic.008G020350, Sobic.008G081900, Sobic.008G132600, Sobic.009G023200, Sobic.009G071500, Sobic.009G106500, Sobic.009G128700, Sobic.009G208500, Sobic.009G215300, Sobic.009G217500, Sobic.009G225100, Sobic.009G231500, Sobic.010G072300, Sobic.010G074920, Sobic.010G082800, Sobic.010G110400, Sobic.010G143700,
Sobic.010G178500, Sobic.010G243300, Sobic.010G262466, Sobic.010G262500, Sobic.010G268800
